ATP biosynthesis

Organism: Brassica oleracea var. capitata
Source: Boleracea_capitataCyc enzyme list, placed on PMN pathways by enzyme name (computationally predicted pathway/genome database)

Identifier: PWY-7980
Pathway class: Generation of Precursor Metabolites and Energy
Linked pathways: ATP -> adenosine deoxyribonucleotides de novo biosynthesis II; ADP -> adenosine ribonucleotides de novo biosynthesis
Evidence in the reference record: experimental

Steps:
1. ADP [in] + phosphate [in] + 4 H+ [out] <=> ATP [in] + H2O [in] + 3 H+ [in] (EC 7.1.2.2; ATPSYN-RXN; location: inner membrane (sensu Gram-negative Bacteria))
   enzyme: ATP synthase, encoded by Bol037957, Bol029255, Bol044478, Bol004955, Bol013506, Bol010712, Bol024086, Bol025645, Bol030654, Bol008795, Bol030571, Bol008794, Bol034235, Bol014320, Bol025705, Bol026626, Bol043770, Bol005195, Bol043433, Bol043771, Bol006795, Bol006075, Bol032680, Bol036867, Bol038279, Bol024591, Bol024140, Bol024532, Bol034831, Bol007137, Bol011772, Bol024593, Bol004602, Bol024592, Bol016523, Bol042119, Bol033863, Bol042261, Bol042304, Bol012332, Bol012261, Bol021544, Bol019463, Bol038491, Bol031586, Bol023758, Bol038955, Bol013638, Bol009615, Bol039576, Bol018798, Bol008180, Bol018781

Genes (53): Bol037957, Bol029255, Bol044478, Bol004955, Bol013506, Bol010712, Bol024086, Bol025645, Bol030654, Bol008795, Bol030571, Bol008794, Bol034235, Bol014320, Bol025705, Bol026626, Bol043770, Bol005195, Bol043433, Bol043771, Bol006795, Bol006075, Bol032680, Bol036867, Bol038279, Bol024591, Bol024140, Bol024532, Bol034831, Bol007137, Bol011772, Bol024593, Bol004602, Bol024592, Bol016523, Bol042119, Bol033863, Bol042261, Bol042304, Bol012332, Bol012261, Bol021544, Bol019463, Bol038491, Bol031586, Bol023758, Bol038955, Bol013638, Bol009615, Bol039576, Bol018798, Bol008180, Bol018781
